Pectin degradation in Segatella salivae DSM 15606

Class: Glycan metabolism. Proteins placed by automatic annotation (unreviewed entries).

Sub-pathway: 2-dehydro-3-deoxy-D-gluconate from pectin
Step 4 of 5: 5-dehydro-4-deoxy-D-glucuronate isomerase (EC 5.3.1.17). Genes: kduI (HMPREF9420_1076, E6MNK8)
  5-dehydro-4-deoxy-D-glucuronate = 3-deoxy-D-glycero-2,5-hexodiulosonate [RHEA:23896]
